Lipoate biosynthesis in Fulvivirga lutea S481

Genome GCF_017068455.1 (Bacteroidota); 2 of 3 orthologous groups present.

- LipA, Lipoate synthase (COG0320; EC 2.8.1.8): JR347_RS02035 (WP_205722397.1, 296 aa)
- LipB, Lipoate-protein ligase B (COG0321; EC 2.3.1.181): JR347_RS03035 (WP_205722580.1, 238 aa)
Not found in this genome: LplA (COG0095)
